Organism: Homo sapiens

Predicted complexes listed under this subunit:
[this subunit], KLHL20 [hu.MAP]
ZBTB42, PRMT9, [this subunit] [hu.MAP2]
KLHL26, KLHL28, KLHL14, [this subunit], IPP [hu.MAP2]
KLHL26, KLHL28, KLHL14, [this subunit], KLHL21, IPP [hu.MAP2]
KCTD21, KLHL26, KLHL28, KLHL14, [this subunit], IPP [hu.MAP2]
CCIN, KLHL26, NUDCD3, KLHL28, BTBD7, KLHL14, KLHL9, KLHL13, [this subunit], USP25, KLHL20, IPP [hu.MAP3]

Subunit: FBXL17